Pathway: Novobiocin biosynthesis - Brachyspira hampsonii
KEGG pathway bhp00401
Organism: Brachyspira hampsonii (Prokaryotes > Bacteria > Spirochaetota > Brachyspira)
Genes are placed on KEGG's reference pathway by orthology. The organism may not use every step.
Class: Metabolism > Biosynthesis of other secondary metabolites

## Reactions
  L-Tyrosine <=> 3-(4-Hydroxyphenyl)pyruvate. L-Tyrosine + 2-Oxoglutarate <=> 3-(4-Hydroxyphenyl)pyruvate + L-Glutamate (R00734, EC 2.6.1.1, 2.6.1.9). Catalysed by aspartate aminotransferase: BHAMNSH16_02695, BHAMNSH16_02700; histidinol-phosphate aminotransferase: BHAMNSH16_06550, BHAMNSH16_08970.
  Prephenate => 3-(4-Hydroxyphenyl)pyruvate. Prephenate + NAD+ <=> 3-(4-Hydroxyphenyl)pyruvate + CO2 + NADH + H+ (R01728, EC 1.3.1.12). Catalysed by prephenate dehydrogenase: BHAMNSH16_01305.
